AGORA2 Cloacibacterium normanense DSM 15886: CoA synthesis
Organism: Cloacibacterium normanense DSM 15886
11 reactions and 8 genes.

- 3-methyl-2-oxobutanoate + Water + 5,10-Methylenetetrahydrofolate -> 2-Dehydropantoate + 5,6,7,8-Tetrahydrofolate in the cytosol. 3-methyl-2-oxobutanoate hydroxymethyltransferase (EC 2.1.2.11), encoded by BLT24_RS03650.
- 2-Dehydropantoate + proton + Nicotinamide adenine dinucleotide phosphate - reduced <-> Nicotinamide adenine dinucleotide phosphate + (R)-Pantoate in the cytosol. 2 dehydropantoate 2 reductase (EC 1.1.1.169), encoded by BLT24_RS00245.
- beta-alanine + ATP + (R)-Pantoate -> AMP + proton + (R)-Pantothenate + Diphosphate in the cytosol. pantothenate synthase (EC 6.3.2.1), encoded by BLT24_RS10655.
- ATP + (R)-Pantothenate -> D-4-Phosphopantothenate + ADP + proton in the cytosol. Pantothenate Kinase (EC 2.7.1.33), encoded by BLT24_RS12025.
- D-4-Phosphopantothenate + ATP + L-cysteine -> N-((R)-4-Phosphopantothenoyl)-L-cysteine + AMP + proton + Diphosphate in the cytosol. Phosphopantothenate-Cysteine Ligase (EC 6.3.2.-, 6.3.2.5), encoded by BLT24_RS03895.
- N-((R)-4-Phosphopantothenoyl)-L-cysteine + proton -> Carbon dioxide + Pantetheine 4-phosphate in the cytosol. Phosphopantothenoylcysteine Decarboxylase (EC 4.1.1.36), encoded by BLT24_RS03895 and BLT24_RS03895.
- ATP + proton + Pantetheine 4-phosphate -> Dephospho-CoA + Diphosphate in the cytosol. Phosphopantetheine Adenylyltransferase (Ec 2.7.7.3), encoded by BLT24_RS08020.
- ATP + Dephospho-CoA -> ADP + Coenzyme A + proton in the cytosol. Dephospho Coenzyme A Kinase (EC 2.7.1.24), encoded by BLT24_RS02395.
- D-4-Phosphopantothenate + CTP + L-cysteine -> N-((R)-4-Phosphopantothenoyl)-L-cysteine + CMP + proton + Diphosphate in the cytosol. (R)-4-Phosphopantothenate:L-Cysteine Ligase Ec:6.3.2.5, encoded by BLT24_RS03895.
- apoprotein + Coenzyme A -> acyl carrier protein + proton + adenosine 3,5-bismonophosphate(4-) in the cytosol. acyl-carrier protein synthase (EC 2.7.8.7), no gene assigned.
- acyl carrier protein + Water -> apoprotein + proton + Pantetheine 4-phosphate in the cytosol. [acyl-carrier-protein] phosphodiesterase (EC 3.1.4.14), encoded by BLT24_RS01850.